Organism: Ananas comosus
Source: MapMan bin assignment (PLAZA 5.0)

Red/far red (13):
- Aco001355
- Aco001437
- Aco004827
- Aco005533
- Aco006341
- Aco008251
- Aco008686
- Aco010168
- Aco022096
- LOC109713011 (F-box/kelch-repeat protein At1g30090)
- LOC109719323 (phytochrome A type 3)
- LOC109719379 (transcription factor PIF3-like)
- LOC109723947 (phytochrome B-like)

UV-A/blue (31):
- Aco000252
- Aco000718
- Aco001216
- Aco003613
- Aco003949
- Aco004559
- Aco004647
- Aco008296
- Aco013347
- Aco014242
- Aco014347
- Aco016398
- Aco016724
- Aco025121
- Aco026239
- Aco028894
- Aco029153
- Aco030099
- Aco030561
- LOC109708402 (protein PHYTOCHROME KINASE SUBSTRATE 1-like)
- LOC109712281 (transcription factor bHLH79-like)
- LOC109712363 (transcription factor bHLH79-like)
- LOC109714312 (cryptochrome-1-like)
- LOC109715306 (cryptochrome-1-like)
- LOC109716517 (protein TWIN LOV 1)
- LOC109718092 (transcription factor bHLH62-like)
- LOC109720641 (transcription factor bHLH78-like)
- LOC109722434 (serine/threonine-protein kinase BLUS1)
- LOC109724268 (protein PHYTOCHROME KINASE SUBSTRATE 4-like)
- LOC109726161 (transcription factor bHLH62-like)
- LOC109728716 (transcription factor bHLH49)

UV-B (4):
Aco027928, Aco009751, LOC109723466, Aco014284

MapMan bin: External stimuli response > light
Identifier: 26.1
Parent bin: External stimuli response
Child terms with annotated genes: External stimuli response > light > red/far red light (13); External stimuli response > light > UV-A/blue light (31); External stimuli response > light > UV-B light (4)
